Glutathione metabolism in Phyllobacterium myrsinacearum

Class: Sulfur metabolism. Proteins placed by automatic annotation (unreviewed entries).

Member: glutathione gamma-glutamate hydrolase (EC 3.4.19.13); gamma-glutamyltransferase (EC 2.3.2.2). Genes: ggt (C5750_08760, A0A2S9JQ10)
  glutathione + H2O = L-cysteinylglycine + L-glutamate [RHEA:28807]
  an S-substituted glutathione + H2O = an S-substituted L-cysteinylglycine + L-glutamate [RHEA:59468]
  an N-terminal (5-L-glutamyl)-[peptide] + an alpha-amino acid = 5-L-glutamyl amino acid + an N-terminal L-alpha-aminoacyl-[peptide] [RHEA:23904]
Member: glutathione gamma-glutamate hydrolase (EC 3.4.19.13); gamma-glutamyltransferase (EC 2.3.2.2). Genes: FHW16_003158 (A0A839EKT2)
  an S-substituted glutathione + H2O = an S-substituted L-cysteinylglycine + L-glutamate [RHEA:59468]
  an N-terminal (5-L-glutamyl)-[peptide] + an alpha-amino acid = 5-L-glutamyl amino acid + an N-terminal L-alpha-aminoacyl-[peptide] [RHEA:23904]
  glutathione + H2O = L-cysteinylglycine + L-glutamate [RHEA:28807]
